Osmoregulated periplasmic glucan (OPG) biosynthesis in Wenxinia saemankumensis

Class: Glycan metabolism. Proteins placed by automatic annotation (unreviewed entries).

Other members. Genes: SAMN05444417_3205 (A0A1M6HFF7)
